L-arginine biosynthesis in Candidatus Nitrosocosmicus franklandianus

Class: Amino-acid biosynthesis. Proteins placed by automatic annotation (unreviewed entries).

Sub-pathway: carbamoyl phosphate from bicarbonate
Step 1 of 1: carbamoyl-phosphate synthase (glutamine-hydrolyzing) (EC 6.3.5.5). Genes: carA (NFRAN_0407, A0A484I6B5)
  hydrogencarbonate + L-glutamine + 2 ATP + H2O = carbamoyl phosphate + L-glutamate + 2 ADP + phosphate + 2 H(+) [RHEA:18633]
  L-glutamine + H2O = L-glutamate + NH4(+) [RHEA:15889]
Step 1 of 1: carbamoyl-phosphate synthase (glutamine-hydrolyzing) (EC 6.3.5.5); carbamoyl-phosphate synthase (ammonia) (EC 6.3.4.16). Genes: carB (NFRAN_0406, A0A484IAL6)
  hydrogencarbonate + L-glutamine + 2 ATP + H2O = carbamoyl phosphate + L-glutamate + 2 ADP + phosphate + 2 H(+) [RHEA:18633]
  hydrogencarbonate + NH4(+) + 2 ATP = carbamoyl phosphate + 2 ADP + phosphate + 2 H(+) [RHEA:18029]

Sub-pathway: L-arginine from L-ornithine and carbamoyl phosphate
Step 2 of 3: argininosuccinate synthase (EC 6.3.4.5). Genes: argG (NFRAN_2982, A0A484II19)
  L-citrulline + L-aspartate + ATP = 2-(N(omega)-L-arginino)succinate + AMP + diphosphate + H(+) [RHEA:10932]
Step 3 of 3: argininosuccinate lyase (EC 4.3.2.1). Genes: argH (NFRAN_1909, A0A484I8Z4)
  2-(N(omega)-L-arginino)succinate = fumarate + L-arginine [RHEA:24020]

Not placed at a step:
Member: [amino-group carrier protein]-L-2-aminoadipate 6-kinase (EC 2.7.2.17); [amino-group carrier protein]-L-glutamate 6-kinase (EC 2.7.2.19). Genes: lysZ (NFRAN_2985, A0A484IEW9)
  [amino-group carrier protein]-C-terminal-N-(1,4-dicarboxybutan-1-yl)-L-glutamine + ATP = [amino-group carrier protein]-C-terminal-N-(1-carboxy-5-phosphooxy-5-oxopentan-1-yl)-L-glutamine + ADP [RHEA:41944]
  [amino-group carrier protein]-C-terminal-gamma-(L-glutamyl)-L-glutamate + ATP = [amino-group carrier protein]-C-terminal-gamma-(5-phospho-L-glutamyl)-L-glutamate + ADP [RHEA:52632]
Member: [amino-group carrier protein]-6-phospho-L-2-aminoadipate reductase (EC 1.2.1.103); [amino-group carrier protein]-5-phospho-L-glutamate reductase (EC 1.2.1.106). Genes: lysY (NFRAN_2984, A0A484IER3)
  [amino-group carrier protein]-C-terminal-N-(1-carboxy-5-oxopentan-1-yl)-L-glutamine + phosphate + NADP(+) = [amino-group carrier protein]-C-terminal-N-(1-carboxy-5-phosphooxy-5-oxopentan-1-yl)-L-glutamine + NADPH + H(+) [RHEA:41948]
  [amino-group carrier protein]-C-terminal-gamma-(L-glutamyl-5-semialdehyde)-L-glutamate + phosphate + NADP(+) = [amino-group carrier protein]-C-terminal-gamma-(5-phospho-L-glutamyl)-L-glutamate + NADPH + H(+) [RHEA:52668]
Member: [amino group carrier protein]-ornithine hydrolase (EC 3.5.1.132); [amino group carrier protein]-lysine hydrolase (EC 3.5.1.130). Genes: dapE (NFRAN_2991, A0A484IC27)
  [amino-group carrier protein]-C-terminal-gamma-(L-ornithyl)-L-glutamate + H2O = [amino-group carrier protein]-C-terminal-L-glutamate + L-ornithine [RHEA:52676]
  [amino-group carrier protein]-C-terminal-gamma-(L-lysyl)-L-glutamate + H2O = [amino-group carrier protein]-C-terminal-L-glutamate + L-lysine [RHEA:48684]
